Organism: Heterocephalus glaber
Source: Rat Genome Database Pathway Ontology annotations
Evidence codes: ISO sequence orthology

Genes annotated directly (35):
- Ncbp2 (nuclear cap binding protein subunit 2): ISO PMID:24354960
- Ccnk (cyclin K): ISO PMID:24050178
- Skic8 (SKI8 subunit of superkiller complex): ISO PMID:20060942
- Tcea3: ISO PMID:24050178
- Tcea1: ISO PMID:24050178
- Paf1 (PAF1 component of Paf1/RNA polymerase II complex): ISO PMID:20060942
- Ccnt1 (cyclin T1): ISO PMID:24050178
- Ell3: ISO PMID:22895430
- Gtf2f2 (general transcription factor IIF subunit 2): ISO PMID:24050178
- Ctr9 (CTR9 component of Paf1/RNA polymerase II complex): ISO PMID:20060942
- Mllt1 (MLLT1 super elongation complex subunit): ISO PMID:22895430
- Aff1: ISO PMID:22895430
- Cdk9 (cyclin dependent kinase 9): ISO PMID:24050178
- Tcea2: ISO PMID:24050178
- Supt5h (SPT5 homolog, DSIF elongation factor subunit): ISO PMID:24050178
- Mllt3 (MLLT3 super elongation complex subunit): ISO PMID:22895430
- Gtf2f1 (general transcription factor IIF subunit 1): ISO PMID:24050178
- Rngtt (RNA guanylyltransferase and 5'-phosphatase): ISO PMID:24354960
- Ccnt2 (cyclin T2): ISO PMID:24050178
- Rtf1 (RTF1 homolog, Paf1/RNA polymerase II complex component): ISO PMID:20060942
- Leo1 (LEO1 component of Paf1/RNA polymerase II complex): ISO PMID:20060942
- Aff4: ISO PMID:22895430
- Ssrp1 (structure specific recognition protein 1): ISO PMID:24050178
- Ell2: ISO PMID:22895430
- Ncbp1 (nuclear cap binding protein subunit 1): ISO PMID:24354960
- Nelfa (negative elongation factor complex member A): ISO PMID:24050178
- Nelfcd (negative elongation factor complex member C/D): ISO PMID:24050178
- Supt4h1 (SPT4 homolog, DSIF elongation factor subunit): ISO PMID:24050178
- Cdc73 (cell division cycle 73): ISO PMID:20060942
- Supt16h (SPT16 homolog, facilitates chromatin remodeling subunit): ISO PMID:24050178
- Eaf1 (ELL associated factor 1): ISO PMID:22895430
- Eaf2 (ELL associated factor 2): ISO PMID:22895430
- Nelfb (negative elongation factor complex member B): ISO PMID:24050178
- Nelfe (negative elongation factor complex member E): ISO PMID:24050178
- Ell: ISO PMID:22895430

Pathway: RNA polymerase II transcription elongation pathway
RNA polymerase II transcription elongation commences when the nascent transcript reaches about 25 residues. Some general transcription factors are released and the RNA polymerase II carries out elongation of the pre-mRNA transcript and proofreading. Various regulators control early elongation, proximal promoter pausing and full elongation proceedings. Nascent mRNA processing, splicing and alternative splicing are co-occurring.
Identifier: PW:0001331
Parent terms: part of RNA polymerase II transcription pathway
